L-tryptophan biosynthesis in Halogranum gelatinilyticum

Class: Amino-acid biosynthesis. Proteins placed by automatic annotation (unreviewed entries).

Sub-pathway: L-tryptophan from chorismate
Step 1 of 5: anthranilate synthase (EC 4.1.3.27). Genes: SAMN04487949_0919 (A0A1G9QLC2), trpE (SAMN04487949_2234, A0A1G9UKV8)
  chorismate + L-glutamine = anthranilate + pyruvate + L-glutamate + H(+) [RHEA:21732]
Step 2 of 5: anthranilate phosphoribosyltransferase (EC 2.4.2.18). Genes: trpD (SAMN04487949_2232, A0A1G9UKU2)
  N-(5-phospho-beta-D-ribosyl)anthranilate + diphosphate = 5-phospho-alpha-D-ribose 1-diphosphate + anthranilate [RHEA:11768]
Step 3 of 5: phosphoribosylanthranilate isomerase (EC 5.3.1.24). Genes: trpF (SAMN04487949_2233, A0A1G9UKY0)
  N-(5-phospho-beta-D-ribosyl)anthranilate = 1-(2-carboxyphenylamino)-1-deoxy-D-ribulose 5-phosphate [RHEA:21540]
Step 4 of 5: indole-3-glycerol-phosphate synthase (EC 4.1.1.48). Genes: trpC (SAMN04487949_0834, A0A1G9QF07)
  1-(2-carboxyphenylamino)-1-deoxy-D-ribulose 5-phosphate + H(+) = (1S,2R)-1-C-(indol-3-yl)glycerol 3-phosphate + CO2 + H2O [RHEA:23476]
Step 5 of 5: tryptophan synthase (EC 4.2.1.20). Genes: trpA (SAMN04487949_0832, A0A1G9QFU5), trpB (SAMN04487949_0833, A0A1G9QFX3)
  (1S,2R)-1-C-(indol-3-yl)glycerol 3-phosphate + L-serine = D-glyceraldehyde 3-phosphate + L-tryptophan + H2O [RHEA:10532]

Not placed at a step:
Member: isochorismate synthase (EC 5.4.4.2). Genes: SAMN04487949_2389 (A0A1G9VIG0)
  chorismate = isochorismate [RHEA:18985]
